# Nicotinate and nicotinamide metabolism - Chromobacterium haemolyticum
KEGG pathway chae00760
Organism: Chromobacterium haemolyticum (Prokaryotes > Bacteria > Betaproteobacteria > Chromobacterium)
Derived from the reference map by orthology, which does not show that the pathway is active here.
Class: Metabolism > Metabolism of cofactors and vitamins

[NAD biosynthesis, aspartate => quinolinate => NAD (module M00115, complete in this genome)]
Step 1: L-Aspartate => Iminoaspartate. L-Aspartate + Oxygen <=> Iminoaspartate + Hydrogen peroxide (R00481, EC 1.4.3.16). Catalysed by L-aspartate oxidase: nadB (CH06BL_05180).
Step 2: Iminoaspartate => Quinolinate. Quinolinate + 2 H2O + Orthophosphate <=> Iminoaspartate + Glycerone phosphate (R04292, EC 2.5.1.72). Catalysed by quinolinate synthase: nadA (CH06BL_07020).
Step 3: Quinolinate => Nicotinate D-ribonucleotide. Nicotinate D-ribonucleotide + Diphosphate + CO2 <=> Quinolinate + 5-Phospho-alpha-D-ribose 1-diphosphate (R03348, EC 2.4.2.19). Catalysed by nicotinate-nucleotide pyrophosphorylase (carboxylating): nadC (CH06BL_14490).
Step 4: Nicotinate D-ribonucleotide <=> Deamino-NAD+. ATP + Nicotinate D-ribonucleotide <=> Diphosphate + Deamino-NAD+ (R03005, EC 2.7.7.18). Catalysed by nicotinate-nucleotide adenylyltransferase: nadD (CH06BL_44460).
Step 5: Deamino-NAD+ => NAD+. ATP + Deamino-NAD+ + L-Glutamine + H2O <=> AMP + Diphosphate + NAD+ + L-Glutamate (R00257, EC 6.3.5.1). Catalysed by NAD+ synthase (glutamine-hydrolysing): nadE (CH06BL_15480).

[Further reactions]
- Succinate semialdehyde => Succinate. Succinate semialdehyde + NAD+ + H2O <=> Succinate + NADH + H+ (R00713, EC 1.2.1.16, 1.2.1.24). Catalysed by succinate-semialdehyde dehydrogenase / glutarate-semialdehyde dehydrogenase: davD (CH06BL_05600); succinate-semialdehyde dehydrogenase: CH06BL_04430.
- Succinate semialdehyde => Succinate. Succinate semialdehyde + NADP+ + H2O <=> Succinate + NADPH + H+ (R00714, EC 1.2.1.16, 1.2.1.79). Catalysed by succinate-semialdehyde dehydrogenase / glutarate-semialdehyde dehydrogenase: davD; succinate-semialdehyde dehydrogenase: CH06BL_04430.
- Nicotinate D-ribonucleotide <=> Nicotinate. Nicotinate D-ribonucleotide + Diphosphate + ADP + Orthophosphate <=> Nicotinate + 5-Phospho-alpha-D-ribose 1-diphosphate + ATP + H2O + H+ (R01724, EC 6.3.4.21). Catalysed by nicotinate phosphoribosyltransferase: pncB (CH06BL_10960).
- Nicotinate D-ribonucleotide => Nicotinate D-ribonucleoside. Nicotinate D-ribonucleotide + H2O <=> Nicotinate D-ribonucleoside + Orthophosphate (R03346, EC 3.1.3.5). Catalysed by 5'-nucleotidase: CH06BL_46280; 5'-nucleotidase: nagD (CH06BL_29740); 5'/3'-nucleotidase: surE (CH06BL_07010); 5'-nucleotidase / UDP-sugar diphosphatase: ushA (CH06BL_15410).
- Nicotinate D-ribonucleoside <=> Nicotinate. Nicotinate D-ribonucleoside + Orthophosphate <=> Nicotinate + alpha-D-Ribose 1-phosphate + H+ (R02295, EC 2.4.2.1). Catalysed by purine-nucleoside phosphorylase: deoD2 (CH06BL_06810).
- Deamino-NAD+ => Nicotinate D-ribonucleotide. Deamino-NAD+ + H2O <=> AMP + Nicotinate D-ribonucleotide (R03004, EC 3.6.1.22). Catalysed by NAD+ diphosphatase: CH06BL_22110.
- Nicotinamide => Nicotinate. Nicotinamide + H2O <=> Nicotinate + Ammonia (R01268, EC 3.5.1.19). Catalysed by nicotinamidase/pyrazinamidase: CH06BL_34980.
- NAD+ => Nicotinamide D-ribonucleotide. NAD+ + H2O <=> AMP + Nicotinamide D-ribonucleotide (R00103, EC 3.6.1.22). Catalysed by NAD+ diphosphatase: CH06BL_22110.
- Nicotinamide D-ribonucleotide <=> NAD+. ATP + Nicotinamide D-ribonucleotide <=> Diphosphate + NAD+ (R00137, EC 2.7.7.18). Catalysed by nicotinate-nucleotide adenylyltransferase: nadD.
- NAD+ => NADP+. ATP + NAD+ <=> ADP + NADP+ (R00104, EC 2.7.1.23). Catalysed by NAD+ kinase: nadK (CH06BL_19570).
- NAD+ => Nicotinamide. NAD+ + Histone N6-acetyl-L-lysine + H2O <=> Nicotinamide + Histone-L-lysine + O-Acetyl-ADP-ribose + H+ (R10633, EC 2.3.1.286). Catalysed by NAD-dependent protein deacetylase/lipoamidase: cobB (CH06BL_46590).
- NAD+ => Nicotinamide. NAD+ + Protein N6-acetyl-L-lysine + H2O <=> Nicotinamide + Protein lysine + O-Acetyl-ADP-ribose + H+ (R10634, EC 2.3.1.286). Catalysed by NAD-dependent protein deacetylase/lipoamidase: cobB.
- NAD+ <=> NADP+. NADPH + NAD+ + H+ <=> NADP+ + NADH + H+ (R13176, EC 7.1.1.1). Catalysed by proton-translocating NAD(P)+ transhydrogenase subunit alpha: pntAB (CH06BL_48320), CH06BL_48330; proton-translocating NAD(P)+ transhydrogenase subunit beta: pntB (CH06BL_48310).
- Nicotinamide D-ribonucleotide <=> Nicotinamide. Nicotinamide D-ribonucleotide + Diphosphate <=> Nicotinamide + 5-Phospho-alpha-D-ribose 1-diphosphate (R01271, EC 2.4.2.12). Catalysed by nicotinamide phosphoribosyltransferase: CH06BL_00240.
- Nicotinamide D-ribonucleotide => Nicotinate D-ribonucleotide. Nicotinamide D-ribonucleotide + H2O <=> Nicotinate D-ribonucleotide + Ammonia (R02322, EC 3.5.1.42). Catalysed by nicotinamide-nucleotide amidase: pncC (CH06BL_24850).
- Nicotinamide D-ribonucleotide => Nicotinamide-beta-riboside. Nicotinamide D-ribonucleotide + H2O <=> Nicotinamide-beta-riboside + Orthophosphate (R02323, EC 3.1.3.5). Catalysed by 5'-nucleotidase: CH06BL_46280; 5'-nucleotidase: nagD; 5'/3'-nucleotidase: surE; 5'-nucleotidase / UDP-sugar diphosphatase: ushA.
- Nicotinamide-beta-riboside <=> Nicotinamide. Nicotinamide-beta-riboside + Orthophosphate <=> Nicotinamide + alpha-D-Ribose 1-phosphate (R02294, EC 2.4.2.1). Catalysed by purine-nucleoside phosphorylase: deoD2.

[Modules complete in this genome]
- NAD biosynthesis, aspartate => quinolinate => NAD (M00115)
